One subsystem of EMBL GEMs Lactobacillus kullabergensis Biut2, a genome-scale metabolic model of Lactobacillus kullabergensis Biut2: 94 reactions and 26 genes.
The model file names no subsystems; reactions are grouped by the subsystem or pathway that their identifiers have in BiGG, VMH, KEGG or MetaCyc, so a group may be only a fragment of its pathway.

reaction | equation | compartment | EC | gene rule | PMID
3-oxoacyl-[acyl-carrier-protein] reductase (n-C4:0) | Acetoacetyl-ACP + H+ + Nicotinamide adenine dinucleotide phosphate - reduced ⇌ (3R)-3-Hydroxyacyl-[acyl-carrier protein] + Nicotinamide adenine dinucleotide phosphate | cytosol | 1.1.1.100 | WP_045928527.1 | -
3-hydroxyacyl-[acyl-carrier-protein] dehydratase (n-C4:0) | (3R)-3-Hydroxyacyl-[acyl-carrier protein] → But-2-enoyl-[acyl-carrier protein] + H2O | cytosol | 4.2.1.58 | WP_045928524.1 | -
Enoyl-[acyl-carrier-protein] reductase (NADH) (n-C4:0) | But-2-enoyl-[acyl-carrier protein] + H+ + Nicotinamide adenine dinucleotide - reduced → Butyryl-ACP (n-C4:0ACP) + Nicotinamide adenine dinucleotide | cytosol | 2.3.1.- | WP_045928529.1 | -
3-oxoacyl-[acyl-carrier-protein] synthase (n-C6:0) | Butyryl-ACP (n-C4:0ACP) + H+ + Malonyl-[acyl-carrier protein] → 3-Oxohexanoyl-[acyl-carrier protein] + Acyl carrier protein + CO2 | cytosol | 2.3.1.86 | WP_045928526.1 or WP_045928530.1 | -
3-oxoacyl-[acyl-carrier-protein] reductase (n-C6:0) | 3-Oxohexanoyl-[acyl-carrier protein] + H+ + Nicotinamide adenine dinucleotide phosphate - reduced ⇌ (R)-3-Hydroxyhexanoyl-[acyl-carrier protein] + Nicotinamide adenine dinucleotide phosphate | cytosol | 2.3.1.86 | WP_045928527.1 | -
3-hydroxyacyl-[acyl-carrier-protein] dehydratase (n-C6:0) | (R)-3-Hydroxyhexanoyl-[acyl-carrier protein] → H2O + Trans-Hex-2-enoyl-[acyl-carrier protein] | cytosol | 4.2.1.59 | WP_045928524.1 | -
Enoyl-[acyl-carrier-protein] reductase (NADH) (n-C6:0) | H+ + Nicotinamide adenine dinucleotide - reduced + Trans-Hex-2-enoyl-[acyl-carrier protein] → Hexanoyl-ACP (n-C6:0ACP) + Nicotinamide adenine dinucleotide | cytosol | 2.3.1.- | WP_045928529.1 | -
3-oxoacyl-[acyl-carrier-protein] synthase (n-C8:0) | H+ + Hexanoyl-ACP (n-C6:0ACP) + Malonyl-[acyl-carrier protein] → 3-Oxooctanoyl-[acyl-carrier protein] + Acyl carrier protein + CO2 | cytosol | 2.3.1.86 | WP_045928526.1 or WP_045928530.1 | -
3-oxoacyl-[acyl-carrier-protein] reductase (n-C8:0) | 3-Oxooctanoyl-[acyl-carrier protein] + H+ + Nicotinamide adenine dinucleotide phosphate - reduced ⇌ (R)-3-Hydroxyoctanoyl-[acyl-carrier protein] + Nicotinamide adenine dinucleotide phosphate | cytosol | 2.3.1.86 | WP_045928527.1 | -
3-hydroxyacyl-[acyl-carrier-protein] dehydratase (n-C8:0) | (R)-3-Hydroxyoctanoyl-[acyl-carrier protein] → H2O + Trans-Oct-2-enoyl-[acyl-carrier protein] | cytosol | 4.2.1.59 | WP_045928524.1 | -
Enoyl-[acyl-carrier-protein] reductase (NADH) (n-C8:0) | H+ + Nicotinamide adenine dinucleotide - reduced + Trans-Oct-2-enoyl-[acyl-carrier protein] → Nicotinamide adenine dinucleotide + Octanoyl-ACP (n-C8:0ACP) | cytosol | 2.3.1.- | WP_045928529.1 | -
3-oxoacyl-[acyl-carrier-protein] synthase (n-C10:0) | H+ + Malonyl-[acyl-carrier protein] + Octanoyl-ACP (n-C8:0ACP) → 3-Oxodecanoyl-[acyl-carrier protein] + Acyl carrier protein + CO2 | cytosol | 2.3.1.86 | WP_045928526.1 or WP_045928530.1 | -
3-oxoacyl-[acyl-carrier-protein] reductase (n-C10:0) | 3-Oxodecanoyl-[acyl-carrier protein] + H+ + Nicotinamide adenine dinucleotide phosphate - reduced ⇌ (R)-3-Hydroxydecanoyl-[acyl-carrier protein] + Nicotinamide adenine dinucleotide phosphate | cytosol | 2.3.1.86 | WP_045928527.1 | -
3-hydroxyacyl-[acyl-carrier-protein] dehydratase (n-C10:0) | (R)-3-Hydroxydecanoyl-[acyl-carrier protein] → H2O + Trans-Dec-2-enoyl-[acyl-carrier protein] | cytosol | 4.2.1.59 | WP_045928524.1 | -
Enoyl-[acyl-carrier-protein] reductase (NADH) (n-C10:0) | H+ + Nicotinamide adenine dinucleotide - reduced + Trans-Dec-2-enoyl-[acyl-carrier protein] → Decanoyl-ACP (n-C10:0ACP) + Nicotinamide adenine dinucleotide | cytosol | 2.3.1.- | WP_045928529.1 | -
3-oxoacyl-[acyl-carrier-protein] synthase (n-C12:0) | Decanoyl-ACP (n-C10:0ACP) + H+ + Malonyl-[acyl-carrier protein] → 3-Oxododecanoyl-[acyl-carrier protein] + Acyl carrier protein + CO2 | cytosol | 2.3.1.86 | WP_045928526.1 or WP_045928530.1 | -
3-oxoacyl-[acyl-carrier-protein] reductase (n-C12:0) | 3-Oxododecanoyl-[acyl-carrier protein] + H+ + Nicotinamide adenine dinucleotide phosphate - reduced ⇌ (R)-3-Hydroxydodecanoyl-[acyl-carrier protein] + Nicotinamide adenine dinucleotide phosphate | cytosol | 2.3.1.86 | WP_045928527.1 | -
3-hydroxyacyl-[acyl-carrier-protein] dehydratase (n-C12:0) | (R)-3-Hydroxydodecanoyl-[acyl-carrier protein] → H2O + Trans-Dodec-2-enoyl-[acyl-carrier protein] | cytosol | 4.2.1.59 | WP_045928524.1 | -
Enoyl-[acyl-carrier-protein] reductase (NADH) (n-C12:0) | H+ + Nicotinamide adenine dinucleotide - reduced + Trans-Dodec-2-enoyl-[acyl-carrier protein] → Dodecanoyl-ACP (n-C12:0ACP) + Nicotinamide adenine dinucleotide | cytosol | 2.3.1.- | WP_045928529.1 | -
3-oxoacyl-[acyl-carrier-protein] synthase (n-C14:0) | Dodecanoyl-ACP (n-C12:0ACP) + H+ + Malonyl-[acyl-carrier protein] → 3-Oxotetradecanoyl-[acyl-carrier protein] + Acyl carrier protein + CO2 | cytosol | 2.3.1.86 | WP_045928526.1 or WP_045928530.1 | -
3-oxoacyl-[acyl-carrier-protein] reductase (n-C14:0) | 3-Oxotetradecanoyl-[acyl-carrier protein] + H+ + Nicotinamide adenine dinucleotide phosphate - reduced ⇌ (R)-3-Hydroxytetradecanoyl-[acyl-carrier protein] + Nicotinamide adenine dinucleotide phosphate | cytosol | 2.3.1.86 | WP_045928527.1 | -
3-hydroxyacyl-[acyl-carrier-protein] dehydratase (n-C14:0) | (R)-3-Hydroxytetradecanoyl-[acyl-carrier protein] → H2O + Trans-Tetradec-2-enoyl-[acyl-carrier protein] | cytosol | 4.2.1.59 | WP_045928524.1 | -
Enoyl-[acyl-carrier-protein] reductase (NADH) (n-C14:0) | H+ + Nicotinamide adenine dinucleotide - reduced + Trans-Tetradec-2-enoyl-[acyl-carrier protein] → Myristoyl-ACP (n-C14:0ACP) + Nicotinamide adenine dinucleotide | cytosol | 2.3.1.- | WP_045928529.1 | -
3-oxoacyl-[acyl-carrier-protein] synthase (n-C16:0) | H+ + Malonyl-[acyl-carrier protein] + Myristoyl-ACP (n-C14:0ACP) → 3-Oxohexadecanoyl-[acyl-carrier protein] + Acyl carrier protein + CO2 | cytosol | 2.3.1.86 | WP_045928526.1 or WP_045928530.1 | -
3-oxoacyl-[acyl-carrier-protein] reductase (n-C16:0) | 3-Oxohexadecanoyl-[acyl-carrier protein] + H+ + Nicotinamide adenine dinucleotide phosphate - reduced ⇌ R-3-hydroxypalmitoyl-[acyl-carrier protein] + Nicotinamide adenine dinucleotide phosphate | cytosol | 2.3.1.86 | WP_045928527.1 | -
3-hydroxyacyl-[acyl-carrier-protein] dehydratase (n-C16:0) | R-3-hydroxypalmitoyl-[acyl-carrier protein] → H2O + Trans-Hexadec-2-enoyl-[acyl-carrier protein] | cytosol | 4.2.1.59 | WP_045928524.1 | -
Enoyl-[acyl-carrier-protein] reductase (NADH) (n-C16:0) | H+ + Nicotinamide adenine dinucleotide - reduced + Trans-Hexadec-2-enoyl-[acyl-carrier protein] → Nicotinamide adenine dinucleotide + Palmitoyl-ACP (n-C16:0ACP) | cytosol | 1.3.1.9 | WP_045928529.1 | -
3-oxoacyl-[acyl-carrier-protein] synthase (n-C18:0) | H+ + Malonyl-[acyl-carrier protein] + Palmitoyl-ACP (n-C16:0ACP) → 3-Oxooctadecanoyl-[acyl-carrier protein] + Acyl carrier protein + CO2 | cytosol | 2.3.1.41 | WP_045928526.1 or WP_045928530.1 | -
3-oxoacyl-[acyl-carrier-protein] reductase (n-C18:0) | 3-Oxooctadecanoyl-[acyl-carrier protein] + H+ + Nicotinamide adenine dinucleotide phosphate - reduced ⇌ (R)-3-Hydroxyoctadecanoyl-[acyl-carrier protein] + Nicotinamide adenine dinucleotide phosphate | cytosol | 1.1.1.100 | WP_045928527.1 | -
3-hydroxyacyl-[acyl-carrier-protein] dehydratase (n-C18:0) | (R)-3-Hydroxyoctadecanoyl-[acyl-carrier protein] → H2O + Trans-octadec-2-enoyl-[acyl-carrier protein] | cytosol | 4.2.1.61 | WP_045928524.1 | -
Enoyl-[acyl-carrier-protein] reductase (NADH) (n-C18:0) | H+ + Nicotinamide adenine dinucleotide - reduced + Trans-octadec-2-enoyl-[acyl-carrier protein] → Nicotinamide adenine dinucleotide + Octadecanoyl-ACP (n-C18:0ACP) | cytosol | 1.3.1.9 | WP_045928529.1 | -
Acyl-[acyl-carrier-protein] synthetase  (n-C14:1) | Acyl carrier protein + ATP + Tetradecenoate (n-C14:1) → AMP + Diphosphate + Cis-tetradec-7-enoyl-[acyl-carrier protein] (n-C14:1) | cytosol | 6.2.1.20 | - | -
3-oxoacyl-[acyl-carrier-protein] synthase (n-C16:1) | H+ + Malonyl-[acyl-carrier protein] + Cis-tetradec-7-enoyl-[acyl-carrier protein] (n-C14:1) → 3-oxo-cis-palm-9-eoyl-[acyl-carrier protein] + Acyl carrier protein + CO2 | cytosol | 2.3.1.41 | WP_045928526.1 or WP_045928530.1 | -
3-oxoacyl-[acyl-carrier-protein] reductase (n-C16:1) | 3-oxo-cis-palm-9-eoyl-[acyl-carrier protein] + H+ + Nicotinamide adenine dinucleotide phosphate - reduced → (R)-3-hydroxy-cis-palm-9-eoyl-[acyl-carrier protein] + Nicotinamide adenine dinucleotide phosphate | cytosol | 1.1.1.100 | WP_045928527.1 | -
3-hydroxyacyl-[acyl-carrier-protein] dehydratase (n-C16:1) | (R)-3-hydroxy-cis-palm-9-eoyl-[acyl-carrier protein] → H2O + Trans-3-cis-9-palmitoleoyl-[acyl-carrier protein] | cytosol | 4.2.1.61 | WP_045928524.1 | -
Enoyl-[acyl-carrier-protein] reductase (NADH) (n-C16:1) | H+ + Nicotinamide adenine dinucleotide - reduced + Trans-3-cis-9-palmitoleoyl-[acyl-carrier protein] → Cis-hexadec-9-enoyl-[acyl-carrier protein] (n-C16:1) + Nicotinamide adenine dinucleotide | cytosol | 1.3.1.9 | WP_045928529.1 | -
3-oxoacyl-[acyl-carrier-protein] synthase (n-C18:1) | H+ + Cis-hexadec-9-enoyl-[acyl-carrier protein] (n-C16:1) + Malonyl-[acyl-carrier protein] → 3-oxo-cis-vacc-11-enoyl-[acyl-carrier protein] + Acyl carrier protein + CO2 | cytosol | 2.3.1.179 | WP_045928526.1 or WP_045928530.1 | -
3-oxoacyl-[acyl-carrier-protein] reductase (n-C18:1) | 3-oxo-cis-vacc-11-enoyl-[acyl-carrier protein] + H+ + Nicotinamide adenine dinucleotide phosphate - reduced → (R)-3-hydroxy-cis-vacc-11-enoyl-[acyl-carrier protein] + Nicotinamide adenine dinucleotide phosphate | cytosol | 1.1.1.100 | WP_045928527.1 | -
3-hydroxyacyl-[acyl-carrier-protein] dehydratase (n-C18:1) | (R)-3-hydroxy-cis-vacc-11-enoyl-[acyl-carrier protein] → H2O + Trans-3-cis-11-vacceoyl-[acyl-carrier protein] | cytosol | 4.2.1.61 | WP_045928524.1 | -
Enoyl-[acyl-carrier-protein] reductase (NADH) (n-C18:1) | H+ + Nicotinamide adenine dinucleotide - reduced + Trans-3-cis-11-vacceoyl-[acyl-carrier protein] → Nicotinamide adenine dinucleotide + Cis-octadec-11-enoyl-[acyl-carrier protein] (n-C18:1) | cytosol | 1.3.1.9 | WP_045928529.1 | -
Acyl-[acyl-carrier-protein] synthetase  (n-C16:1) | Acyl carrier protein + ATP + Hexadecenoate (n-C16:1) → AMP + Cis-hexadec-9-enoyl-[acyl-carrier protein] (n-C16:1) + Diphosphate | cytosol | - | - | -
Acyl-[acyl-carrier-protein] synthetase  (n-C18:1) | Acyl carrier protein + ATP + Octadecenoate (n-C18:1) → AMP + Cis-octadec-11-enoyl-[acyl-carrier protein] (n-C18:1) + Diphosphate | cytosol | - | - | -
Acyl-[acyl-carrier-protein] synthetase  (n-C18:0) | Acyl carrier protein + ATP + Octadecanoate (n-C18:0) → AMP + Octadecanoyl-ACP (n-C18:0ACP) + Diphosphate | cytosol | 6.2.1.20 | - | -
Acyl-[acyl-carrier-protein] synthetase  (n-C12:0) | Acyl carrier protein + ATP + Dodecanoate (n-C12:0) → AMP + Dodecanoyl-ACP (n-C12:0ACP) + Diphosphate | cytosol | 6.2.1. | - | -
Trans-2-decenoyl-ACP isomerase | Trans-Dec-2-enoyl-[acyl-carrier protein] ⇌ Cis-dec-3-enoyl-[acyl-carrier protein] (n-C10:1) | cytosol | - | - | -
3-oxoacyl-[acyl-carrier-protein] synthase (n-C12:1) | Cis-dec-3-enoyl-[acyl-carrier protein] (n-C10:1) + H+ + Malonyl-[acyl-carrier protein] → 3-oxo-cis-dodec-5-enoyl-[acyl-carrier protein] + Acyl carrier protein + CO2 | cytosol | 2.3.1.41 | WP_045928526.1 or WP_045928530.1 | -
3-oxoacyl-[acyl-carrier-protein] reductase (n-C12:1) | 3-oxo-cis-dodec-5-enoyl-[acyl-carrier protein] + H+ + Nicotinamide adenine dinucleotide phosphate - reduced → (R)-3-hydroxy-cis-dodec-5-enoyl-[acyl-carrier protein] + Nicotinamide adenine dinucleotide phosphate | cytosol | 1.1.1.100 | WP_045928527.1 | -
3-hydroxyacyl-[acyl-carrier-protein] dehydratase (n-C12:1) | (R)-3-hydroxy-cis-dodec-5-enoyl-[acyl-carrier protein] → H2O + Trans-3-cis-5-dodecenoyl-[acyl-carrier protein] | cytosol | 4.2.1.61 | WP_045928524.1 | -
Enoyl-[acyl-carrier-protein] reductase (NADH) (n-C12:1) | H+ + Nicotinamide adenine dinucleotide - reduced + Trans-3-cis-5-dodecenoyl-[acyl-carrier protein] → Cis-dodec-5-enoyl-[acyl-carrier protein] (n-C12:1) + Nicotinamide adenine dinucleotide | cytosol | 1.3.1.9 | WP_045928529.1 | -
3-oxoacyl-[acyl-carrier-protein] synthase (n-C14:1) | Cis-dodec-5-enoyl-[acyl-carrier protein] (n-C12:1) + H+ + Malonyl-[acyl-carrier protein] → 3-oxo-cis-myristol-7-eoyl-[acyl-carrier protein] + Acyl carrier protein + CO2 | cytosol | 2.3.1.41 | WP_045928526.1 or WP_045928530.1 | -
3-oxoacyl-[acyl-carrier-protein] reductase (n-C14:1) | 3-oxo-cis-myristol-7-eoyl-[acyl-carrier protein] + H+ + Nicotinamide adenine dinucleotide phosphate - reduced → (R)-3-hydroxy-cis-myristol-7-eoyl-[acyl-carrier protein] + Nicotinamide adenine dinucleotide phosphate | cytosol | 1.1.1.100 | WP_045928527.1 | -
3-hydroxyacyl-[acyl-carrier-protein] dehydratase (n-C14:1) | (R)-3-hydroxy-cis-myristol-7-eoyl-[acyl-carrier protein] → H2O + Trans-3-cis-7-myristoleoyl-[acyl-carrier protein] | cytosol | 4.2.1.61 | WP_045928524.1 | -
Enoyl-[acyl-carrier-protein] reductase (NADH) (n-C14:1) | H+ + Nicotinamide adenine dinucleotide - reduced + Trans-3-cis-7-myristoleoyl-[acyl-carrier protein] → Nicotinamide adenine dinucleotide + Cis-tetradec-7-enoyl-[acyl-carrier protein] (n-C14:1) | cytosol | 1.3.1.9 | WP_045928529.1 | -
D-alanine-D-alanine ligase (reversible) | 2 D-Alanine + ATP ⇌ ADP + D-Alanyl-D-alanine + H+ + Phosphate | cytosol | 6.3.2.4 | WP_045927421.1 | -
UDP-N-acetylmuramoyl-L-alanyl-D-glutamyl-meso-2,6-diaminopimeloyl-D-alanyl-D-alanine synthetase | D-Alanyl-D-alanine + ATP + UDP-N-acetylmuramoyl-L-alanyl-D-gamma-glutamyl-meso-2,6-diaminopimelate → ADP + H+ + Phosphate + UDP-N-acetylmuramoyl-L-alanyl-D-glutamyl-meso-2,6-diaminopimeloyl-D-alanyl-D-alanine | cytosol | 6.3.2.10 | WP_045928475.1 | -
Phospho-N-acetylmuramoyl-pentapeptide-transferase (meso-2,6-diaminopimelate) | Undecaprenyl phosphate + UDP-N-acetylmuramoyl-L-alanyl-D-glutamyl-meso-2,6-diaminopimeloyl-D-alanyl-D-alanine → Undecaprenyl-diphospho-N-acetylmuramoyl-L-alanyl-D-glutamyl-meso-2,6-diaminopimeloyl-D-alanyl-D-alanine + UMP | cytosol | 2.7.8.13 | WP_045927993.1 | -
UDP-N-acetylglucosamine-N-acetylmuramyl-(pentapeptide)pyrophosphoryl-undecaprenol N-acetylglucosamine transferase | UDP-N-acetyl-D-glucosamine + Undecaprenyl-diphospho-N-acetylmuramoyl-L-alanyl-D-glutamyl-meso-2,6-diaminopimeloyl-D-alanyl-D-alanine → H+ + Undecaprenyl-diphospho-N-acetylmuramoyl-(N-acetylglucosamine)-L-ala-D-glu-meso-2,6-diaminopimeloyl-D-ala-D-ala + UDP | cytosol | 2.4.1.227 | WP_045927995.1 | -
Fatty-acid-CoA thioesterase (octadecenoate) | H2O + Octadecenoyl-CoA (n-C18:1CoA) → Coenzyme A + H+ + Octadecenoate (n-C18:1) | cytosol | - | - | -
Fatty-acid-CoA ligase (tetradecanoate transport via vectoral Co-A coupling) | ATP [cytosol] + Coenzyme A [cytosol] + H+ [periplasm] + Tetradecanoate (n-C14:0) [periplasm] → AMP [cytosol] + H+ [cytosol] + Diphosphate [cytosol] + Tetradecanoyl-CoA (n-C14:0CoA) [cytosol] | several | - | - | -
Fatty-acid-CoA ligase (tetradecenoate transport via vectoral Co-A coupling) | ATP [cytosol] + Coenzyme A [cytosol] + H+ [periplasm] + Tetradecenoate (n-C14:1) [periplasm] → AMP [cytosol] + H+ [cytosol] + Diphosphate [cytosol] + Tetradecenoyl-CoA (n-C14:1CoA) [cytosol] | several | - | - | -
Fatty-acid-CoA thioesterase (tetradecenoate) | H2O + Tetradecenoyl-CoA (n-C14:1CoA) → Coenzyme A + H+ + Tetradecenoate (n-C14:1) | cytosol | - | - | -
Fatty-acid-CoA ligase (hexadecenoate transport via vectoral Co-A coupling) | ATP [cytosol] + Coenzyme A [cytosol] + H+ [periplasm] + Hexadecenoate (n-C16:1) [periplasm] → AMP [cytosol] + H+ [cytosol] + Hexadecenoyl-CoA (n-C16:1CoA) [cytosol] + Diphosphate [cytosol] | several | - | - | -
Fatty-acid-CoA thioesterase (hexadecenoate) | H2O + Hexadecenoyl-CoA (n-C16:1CoA) → Coenzyme A + H+ + Hexadecenoate (n-C16:1) | cytosol | - | - | -
Glucosamine-1-phosphate N-acetyltransferase | Acetyl-CoA + D-Glucosamine 1-phosphate → N-Acetyl-D-glucosamine 1-phosphate + Coenzyme A + H+ | cytosol | 2.3.1.157 | WP_045928568.1 | -
UDP-N-acetylglucosamine diphosphorylase | N-Acetyl-D-glucosamine 1-phosphate + H+ + UTP → Diphosphate + UDP-N-acetyl-D-glucosamine | cytosol | 2.7.7.23 | WP_045928568.1 | -
UDP-N-acetylglucosamine 1-carboxyvinyltransferase | Phosphoenolpyruvate + UDP-N-acetyl-D-glucosamine → Phosphate + UDP-N-acetyl-3-O-(1-carboxyvinyl)-D-glucosamine | cytosol | 2.5.1.7 | WP_045928516.1 | -
UDP-N-acetylenolpyruvoylglucosamine reductase | H+ + Nicotinamide adenine dinucleotide phosphate - reduced + UDP-N-acetyl-3-O-(1-carboxyvinyl)-D-glucosamine → Nicotinamide adenine dinucleotide phosphate + UDP-N-acetylmuramate | cytosol | 1.3.1.98 | WP_045927836.1 | -
UDP-N-acetylmuramoyl-L-alanine synthetase | L-Alanine + ATP + UDP-N-acetylmuramate → ADP + H+ + Phosphate + UDP-N-acetylmuramoyl-L-alanine | cytosol | 6.3.2.8 | WP_045928326.1 | -
UDP-N-acetylmuramoyl-L-alanyl-D-glutamate synthetase | ATP + D-Glutamate + UDP-N-acetylmuramoyl-L-alanine → ADP + H+ + Phosphate + UDP-N-acetylmuramoyl-L-alanyl-D-glutamate | cytosol | 6.3.2.9 | WP_045927994.1 | -
UDP-N-acetylmuramoyl-L-alanyl-D-glutamyl-meso-2,6-diaminopimelate synthetase | Meso-2,6-Diaminoheptanedioate + ATP + UDP-N-acetylmuramoyl-L-alanyl-D-glutamate → ADP + H+ + Phosphate + UDP-N-acetylmuramoyl-L-alanyl-D-gamma-glutamyl-meso-2,6-diaminopimelate | cytosol | 6.3.2.13 | WP_045927485.1 or WP_045927958.1 | -
Alpha-D-glucose cytidylyltransferase | CTP + D-Glucose 1-phosphate + H+ ⇌ Diphosphate + CDP-glucose | cytosol | 2.7.7.33 | - | -
CDP glucose 4 6 dehydratase | CDP-glucose → H2O + CDP-4-dehydro-6-deoxy-D-glucose | cytosol | 4.2.1.45 | - | -
CDP 4 dehydro 6 deoxyglucose reductase | H+ + Nicotinamide adenine dinucleotide - reduced + CDP-4-dehydro-6-deoxy-D-glucose → H2O + Nicotinamide adenine dinucleotide + CDP-4-dehydro-3-6-dideoxy-D-glucose | cytosol | - | - | -
CDP abequose synthase | H+ + Nicotinamide adenine dinucleotide - reduced + CDP-4-dehydro-3-6-dideoxy-D-glucose → Nicotinamide adenine dinucleotide + CDP-abequose | cytosol | - | - | -
Abequosyl transferase | CDP-abequose + Undecaprenyl diphosphate galactose-rhamnose-mannose → CDP + H+ + Undecaprenyl diphosphate galactose-rhamnose-mannose-abequose | cytosol | - | - | -
O-antigen Acetyl-Transferase | Acetyl-CoA + Undecaprenyl diphosphate galactose-rhamnose-mannose-abequose → Coenzyme A + Undecaprenyl diphosphate galactose-rhamnose-mannose-abequose-acetyl | cytosol | - | - | -
Glucose-1-phosphate thymidylyltransferase | DTTP + D-Glucose 1-phosphate + H+ → DTDPglucose + Diphosphate | cytosol | 2.7.7.24 | - | -
DTDPglucose 4,6-dehydratase | DTDPglucose → DTDP-4-dehydro-6-deoxy-D-glucose + H2O | cytosol | 4.2.1.46 | - | -
DTDP-4-dehydrorhamnose 3,5-epimerase | DTDP-4-dehydro-6-deoxy-D-glucose → DTDP-4-dehydro-6-deoxy-L-mannose | cytosol | 5.1.3.13 | - | -
DTDP-4-dehydrorhamnose reductase | DTDP-4-dehydro-6-deoxy-L-mannose + H+ + Nicotinamide adenine dinucleotide phosphate - reduced → DTDP-L-rhamnose + Nicotinamide adenine dinucleotide phosphate | cytosol | 1.1.1.133 | - | -
Rhamnosyl transferase | DTDP-L-rhamnose + Undecaprenyl diphosphate galactose → DTDP + H+ + Undecaprenyl diphosphate galactose-rhamnose | cytosol | - | - | -
Mannosyl transferase | GDP-D-mannose + Undecaprenyl diphosphate galactose-rhamnose → GDP + H+ + Undecaprenyl diphosphate galactose-rhamnose-mannose | cytosol | - | - | -
UTP-glucose-1-phosphate uridylyltransferase (irreversible) | D-Glucose 1-phosphate + H+ + UTP → Diphosphate + UDPglucose | cytosol | 2.7.7.9 | WP_045927754.1 | -
Glutamine-fructose-6-phosphate transaminase | D-Fructose 6-phosphate + L-Glutamine → D-Glucosamine 6-phosphate + L-Glutamate | cytosol | 2.6.1.16 | WP_045927684.1 or WP_045927840.1 or WP_045928498.1 or WP_045928501.1 or WP_045928538.1 or WP_045928539.1 | -
Phosphoglucosamine mutase | D-Glucosamine 1-phosphate ⇌ D-Glucosamine 6-phosphate | cytosol | 5.4.2.10 | WP_045927839.1 | -
Glutamate racemase | D-Glutamate ⇌ L-Glutamate | cytosol | 5.1.1.3 | WP_045927653.1 | -
Mannose-1-phosphate guanylyltransferase (GDP) | GDP + H+ + D-Mannose 1-phosphate → GDP-D-mannose + Phosphate | cytosol | 2.7.7.22 | - | -
Murein polymerizing transglycosylase | 2 Undecaprenyl-diphospho-N-acetylmuramoyl-(N-acetylglucosamine)-L-ala-D-glu-meso-2,6-diaminopimeloyl-D-ala-D-ala → 2 H+ + Two linked disacharide pentapeptide murein units (uncrosslinked, middle of chain) + 2 Undecaprenyl diphosphate | extracellular space | - | WP_045928339.1 | -
Murein crosslinking transpeptidase 1A:(A2pm->D-ala) (periplasm) | Two linked disacharide pentapeptide murein units (uncrosslinked, middle of chain) → D-Alanine + Two disacharide linked murein units, pentapeptide crosslinked tetrapeptide (A2pm->D-ala) (middle of chain) | extracellular space | - | WP_045928339.1 | -
Murein crosslinking transpeptidase 1B:(A2pm->A2pm) (periplasm) | Two linked disacharide pentapeptide murein units (uncrosslinked, middle of chain) → D-Alanyl-D-alanine + Two disacharide linked murein units, pentapeptide corsslinked tripeptide (A2pm->A2pm) (middle of chain) | extracellular space | - | WP_045928339.1 | -
Murein polymerizing transglycosylase 2 (three linked units) | Two linked disacharide pentapeptide murein units (uncrosslinked, middle of chain) + Undecaprenyl-diphospho-N-acetylmuramoyl-(N-acetylglucosamine)-L-ala-D-glu-meso-2,6-diaminopimeloyl-D-ala-D-ala → H+ + Three linked disacharide pentapeptide murein units (uncrosslinked, middle of chain) + Undecaprenyl diphosphate | extracellular space | - | WP_045928339.1 | -
Murein crosslinking transpeptidase 1A:(A2pm->D-ala) (periplasm) | Three linked disacharide pentapeptide murein units (uncrosslinked, middle of chain) → 2 D-Alanine + Three disacharide linked murein units (pentapeptide crosslinked tetrapeptide (A2pm->D-ala) tetrapeptide corsslinked tetrapeptide (A2pm->D-ala)) (middle of chain) | extracellular space | - | WP_045928339.1 | -
Undecaprenyl phosphate transport (external to cytoplasm) | Undecaprenyl phosphate [extracellular space] → Undecaprenyl phosphate [cytosol] | several | - | - | -
Undecaprenol-phosphate galactosephosphotransferase | 2 H+ + Undecaprenyl phosphate + UDPgalactose → UMP + Undecaprenyl diphosphate galactose | cytosol | - | - | -

Genes: WP_045928524.1, WP_045928527.1, WP_045928526.1, WP_045928530.1, WP_045927421.1, WP_045928529.1, WP_045928568.1, WP_045927754.1, WP_045927684.1, WP_045927840.1, WP_045928498.1, WP_045928501.1, WP_045928538.1, WP_045928539.1, WP_045927653.1, WP_045928339.1, WP_045927993.1, WP_045927839.1, WP_045927485.1, WP_045927958.1, WP_045928516.1, WP_045927995.1, WP_045927994.1, WP_045928326.1, WP_045927836.1, WP_045928475.1

Subsystem: Cell Envelope Biosynthesis